A KEGG organism pathway
Organism: Rhizobium phaseoli (Prokaryotes > Bacteria > Alphaproteobacteria > Rhizobium)
Projected from a reference pathway through KEGG orthologs, so not all of it need apply to this organism.

Reaction sequence 1:
(1) L-Glutamate => N-Acetyl-L-glutamate. Acetyl-CoA + L-Glutamate <=> CoA + N-Acetyl-L-glutamate (R00259, EC 2.3.1.1). Catalysed by glutamate N-acetyltransferase / amino-acid N-acetyltransferase: argJ (AMC79_CH03970).
(2) N-Acetyl-L-glutamate => N-Acetyl-L-glutamate 5-phosphate. ATP + N-Acetyl-L-glutamate <=> ADP + N-Acetyl-L-glutamate 5-phosphate (R02649, EC 2.7.2.8). Catalysed by acetylglutamate kinase: argB (AMC79_CH00470).
(3) N-Acetyl-L-glutamate 5-phosphate => N-Acetyl-L-glutamate 5-semialdehyde. N-Acetyl-L-glutamate 5-semialdehyde + Orthophosphate + NADP+ <=> N-Acetyl-L-glutamate 5-phosphate + NADPH + H+ (R03443, EC 1.2.1.38). Catalysed by N-acetyl-gamma-glutamyl-phosphate reductase: argC (AMC79_CH01591).
(4) N-Acetyl-L-glutamate 5-semialdehyde => N-Acetylornithine. N-Acetylornithine + 2-Oxoglutarate <=> N-Acetyl-L-glutamate 5-semialdehyde + L-Glutamate (R02283, EC 2.6.1.11). Catalysed by acetylornithine/N-succinyldiaminopimelate aminotransferase: argD (AMC79_CH00556).
(5) N-Acetylornithine => L-Ornithine. N-Acetylornithine + H2O <=> Acetate + L-Ornithine (R00669, EC 3.5.1.16). Catalysed by acetylornithine deacetylase: argE (AMC79_PD00569). Alternatively: N-Acetylornithine + L-Glutamate <=> L-Ornithine + N-Acetyl-L-glutamate (R02282, EC 2.3.1.35). Catalysed by glutamate N-acetyltransferase / amino-acid N-acetyltransferase: argJ.

Reaction sequence 2:
(1) Carbamoyl phosphate + L-Ornithine => L-Citrulline. Carbamoyl phosphate + L-Ornithine <=> Orthophosphate + L-Citrulline (R01398, EC 2.1.3.3). Catalysed by ornithine carbamoyltransferase: AMC79_CH00130, argF (AMC79_CH00557).
(2) L-Citrulline + L-Aspartate => N-(L-Arginino)succinate. ATP + L-Citrulline + L-Aspartate <=> AMP + Diphosphate + N-(L-Arginino)succinate (R01954, EC 6.3.4.5). Catalysed by argininosuccinate synthase: argG-2 (AMC79_CH04141), argG-1 (AMC79_CH02725).
(3) N-(L-Arginino)succinate => L-Arginine + Fumarate. N-(L-Arginino)succinate <=> Fumarate + L-Arginine (R01086, EC 4.3.2.1). Catalysed by argininosuccinate lyase: argH (AMC79_CH04000).

Further reactions:
* N-Acetyl-L-citrulline => L-Citrulline. N-Acetyl-L-citrulline + H2O <=> Acetate + L-Citrulline (R09107, EC 3.5.1.16). Catalysed by acetylornithine deacetylase: argE.
* Ammonia => L-Glutamine. ATP + L-Glutamate + Ammonia <=> ADP + Orthophosphate + L-Glutamine (R00253, EC 6.3.1.2). Catalysed by glutamine synthetase: glnII (AMC79_CH03264), AMC79_CH01366, glnA (AMC79_CH02226), AMC79_CH03053, AMC79_CH00752.
* L-Arginine => L-Ornithine + Urea. L-Arginine + H2O <=> L-Ornithine + Urea (R00551, EC 3.5.3.1). Catalysed by arginase: arcB (AMC79_CH04062).
* L-Glutamate <=> Ammonia. L-Glutamate + NAD+ + H2O <=> 2-Oxoglutarate + Ammonia + NADH + H+ (R00243, EC 1.4.1.2). Catalysed by glutamate dehydrogenase: gdhB (AMC79_CH04328).
* Ammonia <=> Carbamoyl phosphate. ATP + Ammonia + HCO3- <=> ADP + Carbamoyl phosphate + H2O (R00150, EC 2.7.2.2). Catalysed by carbamate kinase: arcC (AMC79_CH00129).
* L-Arginine <=> L-Citrulline. L-Arginine + H2O <=> L-Citrulline + Ammonia (R00552, EC 3.5.3.6). Catalysed by arginine deiminase: arcA (AMC79_CH00131).
* L-Glutamine => Ammonia. L-Glutamine + H2O <=> L-Glutamate + Ammonia (R00256, EC 3.5.1.2). Catalysed by glutaminase: glsA (AMC79_CH02437); phosphoribosylformylglycinamidine synthase subunit PurQ / glutaminase: purQ (AMC79_CH02422).
* Urea <=> Urea-1-carboxylate. ATP + Urea + HCO3- <=> ADP + Orthophosphate + Urea-1-carboxylate (R00774, EC 6.3.4.6). Catalysed by urea/guanidine carboxylase: AMC79_PD00116.
* Urea-1-carboxylate => CO2. Urea-1-carboxylate + H2O <=> 2 CO2 + 2 Ammonia (R00005, EC 3.5.1.54). Catalysed by allophanate hydrolase: AMC79_PD00115.
* Urea => Ammonia + HCO3-. Urea + 2 H2O <=> HCO3- + 2 Ammonia (R13420, EC 3.5.1.5). Catalysed by urease subunit alpha: ureC (AMC79_CH03467); urease subunit beta: ureB (AMC79_CH03470); urease subunit gamma: ureA (AMC79_CH03472).
* 2-Oxoglutarate => L-Glutamate. L-Aspartate + 2-Oxoglutarate <=> Oxaloacetate + L-Glutamate (R00355, EC 2.6.1.1). Catalysed by aspartate aminotransferase: aatA-2 (AMC79_PA00294), aatA-1 (AMC79_CH03155).

Name of this pathway: Arginine biosynthesis - Rhizobium phaseoli
KEGG pathway rpha00220
Class: Metabolism > Amino acid metabolism

Modules complete in this genome:
* Ornithine biosynthesis, glutamate => ornithine (M00028)
* Arginine biosynthesis, ornithine => arginine (M00844)
